seleno-amino acid biosynthesis (plants)

Organism: Zea mays CML69
Source: MaizeGDB_E2P2_CML69 E2P2 pathway table (computationally predicted pathway/genome database)

Reaction steps:
1. L-serine + acetyl-CoA => O-acetyl-L-serine + coenzyme A (EC 2.3.1.30; SERINE-O-ACETTRAN-RXN)
   enzyme: serine O-acetyltransferase, encoded by Zm00020ab002840, Zm00020ab008630, Zm00020ab297220, Zm00020ab366700, Zm00020ab384130
2. O-acetyl-L-serine + hydrogen selenide => L-selenocysteine + acetate + H+ (EC 2.5.1.47; RXN-12726)
   enzyme: cysteine synthase, encoded by Zm00020ab009280, Zm00020ab032710, Zm00020ab084090, Zm00020ab128060, Zm00020ab151320, Zm00020ab338580, Zm00020ab382670, Zm00020ab382790, Zm00020ab382800, Zm00020ab382830, Zm00020ab382860
3. L-selenocysteine + O-phospho-L-homoserine => phosphate + L-selenocystathionine (EC 2.5.1; RXN-12728)
   no enzyme is linked to this step in the database
4. L-selenocystathionine + H2O => seleno-L-homocysteine + pyruvate + ammonium (EC 4.4.1.13; RXN-12729)
   no enzyme is linked to this step in the database
5. seleno-L-homocysteine + 5-methyltetrahydropteroyl tri-L-glutamate => L-selenomethionine + tetrahydropteroyl tri-L-glutamate (EC 2.1.1.14; RXN-12730)
   enzyme: 5-methyltetrahydropteroyltriglutamate--homocysteine S-methyltransferase, encoded by Zm00020ab032640, Zm00020ab053420, Zm00020ab221220

Genes (19): Zm00020ab002840, Zm00020ab008630, Zm00020ab297220, Zm00020ab366700, Zm00020ab384130, Zm00020ab009280, Zm00020ab032710, Zm00020ab084090, Zm00020ab128060, Zm00020ab151320, Zm00020ab338580, Zm00020ab382670, Zm00020ab382790, Zm00020ab382800, Zm00020ab382830, Zm00020ab382860, Zm00020ab032640, Zm00020ab053420, Zm00020ab221220

Identifier: PWY-6936
Synonyms: Se-amino acid biosynthesis; L-selenocysteine and L-selenomethionine biosynthesis
Pathway class: Other Amino Acid Biosynthesis
Evidence in the reference record: computational

Summary (from the reference record of this pathway):
General Background Selenium is an essential micronutrient for animals and humans but has not yet been proven to be an essential micronutrient for land plants [PMID 11683552, 16307305]. There is evidence, however, of Chlamydomonas proteins that contains a selenocysteine residue suggesting that algal species might also require Se0 [PMID 17105189, 12110581]. The health requirement of Se0 for humans and animals can be met by crops and forage plants that contain selenocompounds. Helianthus annuus among the oilseed crops was shown to be a good source for this micronutrient [PMID 15012198]. In addition, there is evidence that certain seleno-compounds, including selenomethionine, have anti-carcinogenic properties [PMID 14748935]. Despite its importance as a micronutrient, higher concentrations of Se0 are toxic to humans, other animals, and plants largely because transporters and enzymes involved in sulfur and sulfo-compound metabolism can often erroneously substitute Se0 for sulfur and can misincorporate seleno-amino acids into proteins [PMID 21913064, 12753978, 16661781]. In general, plants take up both selenate and selenite from soil. A series of reduction steps converts selenate to selenide / hydrogen selenide and this is assimilated into the seleno-amino acids selenocysteine and selenomethionine [PMID 19309459]. In Se accumulator plants, these seleno-amino acids may be modified to create organic seleno-compounds for storage. Seasonal weeds like Silene gallica and Avena sterilis ludoviciana along with perennial weeds like Cirsium arvense employ this strategy and accumulate high amounts of Se0 [PMID 19800657]. Se accumulation can help to protect plants against attacks by prairie dogs, insects, and fungi (see refs in [PMID 21628258]). Other plants, like Arabidopsis thaliana col generate seleno-compounds as well, but rather than storing them, they transform them into less toxic volatile compounds such as dimethyl selenide (DMSe) that can then be released from the plants [PMID 10759525]. This process is also called phytovolatilization [PMID 19656903]. While these strategies directly benefit the plants that employ them, they can also be put to use for the phytoremediation of seleniferous soils that contain dangerously high amounts of Se0. Numerous insights into endogenous seleno-compound metabolism in plants have been gained through efforts to engineer plants that show improved selenium phytoremediation abilities [PMID 15005814, 19800657, 19893365, 17445958, 10759525]. About this pathway Selenocysteine formation likely parallels the cysteine biosynthetic pathway in plants, and may use many of the same enzymes.The first step in cysteine biosynthesis involes a serine acetyltransferase (SAT). While there is definite evidence of enzymes capable of producing O-acetyl-L-serine in Arabidopsis and many other plant species, these enzymes have not yet been explicitly linked to selenium metabolism in planta. In fact, when SAT activity is compared across different Astragalus species that accumulate vastly different levels of selenium, no correlation is detected [PMID 15941393]. Selenocysteine formation is likely to be catalyzed by O-acetyl-L-serine (thiol) lyase (OAS-TL) enzymes and selenocysteine production in the presence of O-acteyl-serine has been measured in a number of plants including including Pisum sativum (pea), clover, and several Astralagus species. This activity could be competitively inhibited by sulfur, and conversely, cysteine biosynthesis could be competetively inhibited by selenium, arguing that these reactions are catalyzed by the same enzymes. Direct evidence for OAS-TL-based production of selenocysteine has only been demonstrated in the bacteria Paracoccus denitrificans to date [PMID 14692], but it is likely that plant OAS-TLs catalyze this reaction, too. L-selenocystathionine production probably depends on the activity of the cystathionine synthase enzymes that play a comparable role in sulfate metabolism. Over-expression of an Arabidopsis CGS1 enzyme in Brassica juncea appears to increase flux through this pathway and leads to higher levels of volatile selenium compound production [PMID 14618405]. Evidence for activity of the next enzyme in the pathway, β-(seleno)cystathionine lyase can be detected in plant extracts from several species including selenium non-accumulators, such as spinach (see L-cystathione β-lyase / β L-selenocystathionase ), pea and Se accumulators, such as Astragalus bisulcatus. As seen for many other enzymes in this pathway, it is active with both the sulfur and selenium analogs. The final step toward selenomethionine biosynthesis could be catalyzed by at least three different types of enzymes if the proteins involved in methionine biosynthesis II also participate in selenomethionine (Se-Met) metabolism. For instance, E.coli has both cobalamin-dependent (2.1.1.13) and cobalamin-independent enzymes (2.1.1.14) that can catalyze the formation of Se-Met [PMID 11078203]. No cobalamin-independent candidates have been found in Arabidopsis. On the other hand, it does have three cobalamin-independent methionine synthases (see 2.1.14) which could also potentially accept selenohomocysteine, but their role in seleno-amino acid biosynthesis has not yet been tested [PMID 15024005]. These seleno-amino acids can be misincorporated during protein synthesis. To prevent this, selenium accumulating or hyperaccumulating plants typically transform them into non-coding seleno-amino acids, such as Se-methylselenocysteine or other related compounds. Non-accumulating plants employ a different strategy and further metabolize these seleno-amino acids into the production of volatile compounds that can be released into the atmosphere [PMID 16307305].
